Isoleucine, leucine, valine biosynthesis in Alloyangia pacifica YSBP01

Genome GCF_003111685.1 (Alphaproteobacteria); 11 of 11 orthologous groups present.

- IlvA, Threonine deaminase (COG1171; EC 4.3.1.19): CEW88_RS00515 (WP_108964207.1, 408 aa), CEW88_RS01065 (WP_108964297.1, 415 aa), CEW88_RS01730 (WP_108964415.1, 305 aa), CEW88_RS11455 (WP_108966912.1, 323 aa), CEW88_RS15415 (WP_108968612.1, 318 aa), CEW88_RS19270 (WP_108970003.1, 329 aa), CEW88_RS20060 (WP_108970140.1, 323 aa)
  L-threonine = 2-oxobutanoate + NH4(+)
- IlvB, Acetolactate synthase large subunit (COG0028; EC 2.2.1.6): CEW88_RS06130 (WP_108965162.1, 567 aa), CEW88_RS06745 (WP_108965299.1, 584 aa), CEW88_RS06795 (WP_108965318.1, 543 aa), CEW88_RS15030 (WP_108968491.1, 554 aa)
  2 pyruvate + H(+) = (2S)-2-acetolactate + CO2
- IlvH, Acetolactate synthase small subunit (COG0440; EC 2.2.1.6): CEW88_RS06740 (WP_108965297.1, 187 aa)
  2 pyruvate + H(+) = (2S)-2-acetolactate + CO2
- IlvC, Ketol-acid reductoisomerase (COG0059; EC 1.1.1.86): CEW88_RS17545 (WP_108969309.1, 340 aa)
  (1) (2R)-2,3-dihydroxy-3-methylbutanoate + NADP(+) = (2S)-2-acetolactate + NADPH + H(+). (2) (2R,3R)-2,3-dihydroxy-3-methylpentanoate + NADP(+) = (S)-2-ethyl-2-hydroxy-3-oxobutanoate + NADPH + H(+)
- IlvD, Dihydroxyacid dehydratase (COG0129; EC 4.2.1.9): CEW88_RS03695 (WP_108964739.1, 593 aa), CEW88_RS13370 (WP_108967944.1, 609 aa), CEW88_RS14255 (WP_108968237.1, 583 aa), CEW88_RS16375 (WP_108968923.1, 601 aa), CEW88_RS21510 (WP_108970441.1, 580 aa)
  (2R)-2,3-dihydroxy-3-methylbutanoate = 3-methyl-2-oxobutanoate + H2O
- LeuA, Isopropylmalate synthase (COG0119; EC 2.3.3.13): CEW88_RS00195 (WP_108964153.1, 521 aa), CEW88_RS09170 (WP_108966132.1, 284 aa), CEW88_RS09475 (WP_108966236.1, 543 aa), CEW88_RS23060 (WP_108970731.1, 321 aa)
  3-methyl-2-oxobutanoate + acetyl-CoA + H2O = (2S)-2-isopropylmalate + CoA + H(+)
- LeuC, 3-isopropylmalate dehydratase large subunit (COG0065; EC 4.2.1.33): CEW88_RS00990 (WP_108964283.1, 473 aa)
  (2R,3S)-3-isopropylmalate = (2S)-2-isopropylmalate
- LeuD, 3-isopropylmalate dehydratase small subunit (COG0066; EC 4.2.1.33): CEW88_RS00985 (WP_108964282.1, 201 aa)
  (2R,3S)-3-isopropylmalate = (2S)-2-isopropylmalate
- IlvE, Branched-chain amino acid aminotransferase (COG0115; EC 2.6.1.42): CEW88_RS04630 (WP_254694436.1, 228 aa), CEW88_RS11385 (WP_108966888.1, 289 aa), CEW88_RS13345 (WP_108967935.1, 286 aa), CEW88_RS16785 (WP_108969065.1, 287 aa)
  L-leucine + 2-oxoglutarate = 4-methyl-2-oxopentanoate + L-glutamate
- AspB, Alanine aminotransferase (COG0436; EC 2.6.1.2): CEW88_RS06400 (WP_108965212.1, 395 aa), CEW88_RS07610 (WP_108965619.1, 408 aa), CEW88_RS12705 (WP_108967306.1, 393 aa), CEW88_RS15220 (WP_108968550.1, 400 aa), CEW88_RS17655 (WP_108969344.1, 381 aa), CEW88_RS20170 (WP_108970161.1, 394 aa)
  L-alanine + 2-oxoglutarate = pyruvate + L-glutamate
- TyrB, Aromatic amino acid transferase (COG1448; EC 2.6.1.57): CEW88_RS14555 (WP_108968327.1, 394 aa)
  an aromatic L-alpha-amino acid + 2-oxoglutarate = an aromatic oxo-acid + L-glutamate
